One subsystem of EMBL GEMs Lactobacillus wasatchensis WDC04, a genome-scale metabolic model of Lactobacillus wasatchensis WDC04: 13 reactions and 13 genes.
The model file names no subsystems; reactions are grouped by the subsystem or pathway that their identifiers have in BiGG, VMH, KEGG or MetaCyc, so a group may be only a fragment of its pathway.

reaction | equation | compartment | EC | gene rule | PMID
Aspartate kinase | L-Aspartate + ATP ⇌ 4-Phospho-L-aspartate + ADP | cytosol | 2.7.2.4 | WP_044009873.1 | -
Aspartate-semialdehyde dehydrogenase | L-Aspartate 4-semialdehyde + NADP+ + Phosphate ⇌ 4-Phospho-L-aspartate + H+ + NADPH | cytosol | 1.2.1.11 | WP_082040907.1 | -
L-allo-threonine dehydrogenase | L-Allo-threonine + NADP+ ⇌ L-2-Amino-3-oxobutanoate + H+ + NADPH | cytosol | 1.1.1.381 | WP_044010461.1 or WP_044011300.1 | -
Homoserine dehydrogenase (NADPH) | L-Homoserine + NADP+ ⇌ L-Aspartate 4-semialdehyde + H+ + NADPH | cytosol | 1.1.1.3 | WP_044010162.1 | -
Dihydrodipicolinate synthase | L-Aspartate 4-semialdehyde + Pyruvate → 2,3-Dihydrodipicolinate + H+ + 2 H2O | cytosol | - | WP_044011470.1 | -
Dihydrodipicolinate reductase (NADPH) | 2,3-Dihydrodipicolinate + H+ + NADPH → NADP+ + 2,3,4,5-Tetrahydrodipicolinate | cytosol | 1.3.1.26 | WP_044011120.1 | -
Tetrahydrodipicolinate succinylase | H2O + Succinyl-CoA + 2,3,4,5-Tetrahydrodipicolinate → CoA + N-Succinyl-2-L-amino-6-oxoheptanedioate | cytosol | 2.3.1.117 | - | -
Succinyldiaminopimelate transaminase | 2-Oxoglutarate + N-Succinyl-LL-2,6-diaminoheptanedioate ⇌ L-Glutamate + N-Succinyl-2-L-amino-6-oxoheptanedioate | cytosol | 2.6.1.17 | - | -
Homoserine kinase | ATP + L-Homoserine → ADP + H+ + O-Phospho-L-homoserine | cytosol | 2.7.1.39 | WP_044010163.1 | -
Threonine synthase | H2O + O-Phospho-L-homoserine → Phosphate + L-Threonine | cytosol | 4.2.3.1 | WP_044010161.1 | -
Succinyl-diaminopimelate desuccinylase | H2O + N-Succinyl-LL-2,6-diaminoheptanedioate → LL-2,6-Diaminoheptanedioate + Succinate | cytosol | 3.5.1.18 | WP_044010727.1 or WP_044010786.1 | -
Diaminopimelate epimerase | LL-2,6-Diaminoheptanedioate ⇌ Meso-2,6-Diaminoheptanedioate | cytosol | 5.1.1.7 | WP_044011057.1 | -
Diaminopimelate decarboxylase | Meso-2,6-Diaminoheptanedioate + H+ → CO2 + L-Lysine | cytosol | 4.1.1.20 | WP_044010067.1 | -

Subsystem: Threonine and Lysine Metabolism